Organism: Penicillium expansum. Proteins placed by automatic annotation (unreviewed entries).

Other members. Genes: PEX2_072110 (A0A0A2JJA7)

Pathway: ergosterol biosynthesis (steroid metabolism) in Penicillium expansum.
